phaeogem Pelvetia canaliculata: pyrimidine deoxyribonucleotides de novo biosynthesis III
Organism: Pelvetia canaliculata
7 reactions and 66 genes.

1. CDPREDUCT-RXN
   CDP + a reduced thioredoxin → dCDP + an oxidized thioredoxin + H2O  (cytosol)
   Genes: (P_canaliculata_contig8069_21812_1) or (P_canaliculata_contig32059_14023_1) or (P_canaliculata_contig11368_1745_1) or (P_canaliculata_contig11839_2360_1 and P_canaliculata_contig11839_2361_1) or (P_canaliculata_contig6325_19695_1) or (P_canaliculata_contig11839_2361_1) or (P_canaliculata_contig41764_16157_1) or (P_canaliculata_contig2416_11596_1) or (P_canaliculata_contig17107_8658_1) or (P_canaliculata_contig11839_2360_1) or (P_canaliculata_contig6325_19695_1 and P_canaliculata_contig8069_21812_1) or (P_canaliculata_contig5629_18630_1 and P_canaliculata_contig41764_16157_1) or (P_canaliculata_contig15191_6541_1) or (P_canaliculata_contig77565_21426_1)

2. nucleoside diphosphate kinase (DCDPKIN-RXN)
   ATP + dCDP → ADP + dCTP  (cytosol)
   Genes: (P_canaliculata_contig13500_4501_1) or (P_canaliculata_contig18773_9449_1) or (P_canaliculata_contig6325_19695_1) or (P_canaliculata_contig17725_8977_1) or (P_canaliculata_contig41764_16157_1) or (P_canaliculata_contig5680_18707_1) or (P_canaliculata_contig640_19780_1 and P_canaliculata_contig2237_10966_1) or (P_canaliculata_contig16446_7892_1) or (P_canaliculata_contig25166_12001_1) or (P_canaliculata_contig4231_16282_1) or (P_canaliculata_contig5106_17872_1) or (P_canaliculata_contig1193_2480_1) or (P_canaliculata_contig8069_21812_1) or (P_canaliculata_contig171_8646_1) or (P_canaliculata_contig4310_16444_1) or (P_canaliculata_contig2550_12112_1) or (P_canaliculata_contig30645_13675_1) or (P_canaliculata_contig179_9060_1 and P_canaliculata_contig5106_17872_1) or (P_canaliculata_contig6325_19695_1 and P_canaliculata_contig8069_21812_1) or (P_canaliculata_contig5629_18630_1 and P_canaliculata_contig41764_16157_1) or (P_canaliculata_contig4427_16661_1) or (P_canaliculata_contig72520_20815_1) or (P_canaliculata_contig3418_14555_1)

3. ATP:dTMP phosphotransferase (DTMPKI-RXN)
   ATP + dTMP → ADP + dTDP  (cytosol)
   Genes: (P_canaliculata_contig4427_16661_1) or (P_canaliculata_contig2141_10606_1) or (P_canaliculata_contig136780_4723_1) or (P_canaliculata_contig1692_8423_1 and P_canaliculata_contig2141_10606_1) or (P_canaliculata_contig134982_4485_1)

4. nucleoside diphosphate kinase (DTDPKIN-RXN)
   ATP + dTDP → dTTP + ADP  (cytosol)
   Genes: (P_canaliculata_contig5680_18707_1) or (P_canaliculata_contig16446_7892_1) or (P_canaliculata_contig1193_2480_1) or (P_canaliculata_contig5106_17872_1) or (P_canaliculata_contig25166_12001_1) or (P_canaliculata_contig41764_16157_1) or (P_canaliculata_contig640_19780_1 and P_canaliculata_contig2237_10966_1) or (P_canaliculata_contig13500_4501_1) or (P_canaliculata_contig4231_16282_1) or (P_canaliculata_contig4310_16444_1) or (P_canaliculata_contig2550_12112_1) or (P_canaliculata_contig18773_9449_1) or (P_canaliculata_contig30645_13675_1) or (P_canaliculata_contig6325_19695_1) or (P_canaliculata_contig8069_21812_1) or (P_canaliculata_contig5629_18630_1 and P_canaliculata_contig41764_16157_1) or (P_canaliculata_contig4427_16661_1) or (P_canaliculata_contig179_9060_1 and P_canaliculata_contig5106_17872_1) or (P_canaliculata_contig6325_19695_1 and P_canaliculata_contig8069_21812_1) or (P_canaliculata_contig17725_8977_1) or (P_canaliculata_contig171_8646_1) or (P_canaliculata_contig72520_20815_1) or (P_canaliculata_contig3418_14555_1)

5. UDPREDUCT-RXN
   UDP + a reduced thioredoxin → dUDP + an oxidized thioredoxin + H2O  (cytosol)
   Genes: (P_canaliculata_contig32059_14023_1) or (P_canaliculata_contig41764_16157_1) or (P_canaliculata_contig11368_1745_1) or (P_canaliculata_contig8069_21812_1) or (P_canaliculata_contig11839_2361_1) or (P_canaliculata_contig6325_19695_1) or (P_canaliculata_contig17107_8658_1) or (P_canaliculata_contig2416_11596_1) or (P_canaliculata_contig11839_2360_1) or (P_canaliculata_contig6325_19695_1 and P_canaliculata_contig8069_21812_1) or (P_canaliculata_contig11839_2360_1 and P_canaliculata_contig11839_2361_1) or (P_canaliculata_contig5629_18630_1 and P_canaliculata_contig41764_16157_1) or (P_canaliculata_contig15191_6541_1) or (P_canaliculata_contig77565_21426_1)

6. nucleoside diphosphate kinase (DUDPKIN-RXN)
   ATP + dUDP → ADP + dUTP  (cytosol)
   Genes: (P_canaliculata_contig25166_12001_1) or (P_canaliculata_contig4231_16282_1) or (P_canaliculata_contig640_19780_1 and P_canaliculata_contig2237_10966_1) or (P_canaliculata_contig16446_7892_1) or (P_canaliculata_contig8069_21812_1) or (P_canaliculata_contig13500_4501_1) or (P_canaliculata_contig5106_17872_1) or (P_canaliculata_contig1193_2480_1) or (P_canaliculata_contig6325_19695_1) or (P_canaliculata_contig18773_9449_1) or (P_canaliculata_contig5680_18707_1) or (P_canaliculata_contig171_8646_1) or (P_canaliculata_contig41764_16157_1) or (P_canaliculata_contig4310_16444_1) or (P_canaliculata_contig2550_12112_1) or (P_canaliculata_contig30645_13675_1) or (P_canaliculata_contig5629_18630_1 and P_canaliculata_contig41764_16157_1) or (P_canaliculata_contig4427_16661_1) or (P_canaliculata_contig179_9060_1 and P_canaliculata_contig5106_17872_1) or (P_canaliculata_contig6325_19695_1 and P_canaliculata_contig8069_21812_1) or (P_canaliculata_contig17725_8977_1) or (P_canaliculata_contig72520_20815_1) or (P_canaliculata_contig3418_14555_1)

7. nucleotide diphosphatase (DUTP-PYROP-RXN)
   dUTP + H2O → H+ + dUMP + diphosphate  (cytosol)
   Genes: (P_canaliculata_contig14231_5444_1) or (P_canaliculata_contig11461_1878_1) or (P_canaliculata_contig25072_11965_1) or (P_canaliculata_contig10526_713_1) or (P_canaliculata_contig1906_9614_1) or (P_canaliculata_contig8428_22231_1) or (P_canaliculata_contig17802_9014_1) or (P_canaliculata_contig29999_13468_1 and P_canaliculata_contig45761_16937_1) or (P_canaliculata_contig121_2735_1) or (P_canaliculata_contig45761_16937_1) or (P_canaliculata_contig476_17315_1) or (P_canaliculata_contig1340_4373_1) or (P_canaliculata_contig2_10022_1 and P_canaliculata_contig25072_11965_1) or (P_canaliculata_contig13068_3976_1) or (P_canaliculata_contig77_21338_1) or (P_canaliculata_contig1906_9614_1 and P_canaliculata_contig146354_5871_1) or (P_canaliculata_contig45_16831_1) or (P_canaliculata_contig13150_4088_1) or (P_canaliculata_contig179_9059_1 and P_canaliculata_contig14231_5444_1) or (P_canaliculata_contig6710_20141_1) or (P_canaliculata_contig11427_1834_1) or (P_canaliculata_contig106117_817_1) or (P_canaliculata_contig179_9059_1) or (P_canaliculata_contig10896_1168_1) or (P_canaliculata_contig7355_20924_1 and P_canaliculata_contig822_21982_1) or (P_canaliculata_contig9110_23063_1) or (P_canaliculata_contig10432_592_1) or (P_canaliculata_contig47250_17250_1) or (P_canaliculata_contig77_21338_1 and P_canaliculata_contig11427_1834_1) or (P_canaliculata_contig86_22434_1) or (P_canaliculata_contig276_12749_1) or (P_canaliculata_contig13820_4906_1)